# A6HP44
Organism: Rattus norvegicus (translated from human by orthology)
Identifier: A6HP44

Regulation collected from pathway and interaction resources:
- Foxp3 regulates transcription of A6HP44 [HTRIdb; PMID 20554955]
- Binding partners, no direction known: Alox5 [HuRI, IntAct; PMID 25416956, 31515488]; P4ha3 [HuRI, IntAct; PMID 25416956, 31515488]